Organism: Sisymbrium irio
Source: PlantRegMap (part 1 of 3)
Method: promoter scan with the factor's binding motif, no further support

Genes with the motif in their promoter (6565):
676695254, 676695520, 676695614, 676695616, 676695766, 676696272, 676696404, 676696448, 676696974, 676697018, 676697170, 676697210, 676697408, 676697434, 676697462, 676697480, 676697490, 676697516, 676697582, 676697632, 676697642, 676697662, 676697738, 676697742, 676697744,
676697754, 676697792, 676697802, 676697816, 676697870, 676697936, 676698116, 676698144, 676698156, 676698176, 676698286, 676698362, 676698378, 676698396, 676698432, 676698454, 676698560, 676698596, 676698654, 676698664, 676698694, 676698746, 676698822, 676698838, 676698854,
676698926, 676698952, 676698958, 676698960, 676698974, 676699046, 676699104, 676699108, 676699126, 676699194, 676699220, 676699224, 676699308, 676699316, 676699344, 676699428, 676699454, 676699548, 676699572, 676699576, 676699784, 676699840, 676699904, 676699912, 676700030,
676700072, 676700084, 676700134, 676700142, 676700146, 676700188, 676700224, 676700250, 676700282, 676700322, 676700328, 676700432, 676700468, 676700480, 676700494, 676700570, 676700610, 676700616, 676700652, 676700706, 676700708, 676700718, 676700762, 676700842, 676700912,
676700936, 676700974, 676700992, 676701062, 676701106, 676701124, 676701144, 676701198, 676701236, 676701272, 676701392, 676701420, 676701458, 676701476, 676701478, 676701518, 676701534, 676701594, 676701620, 676701638, 676701666, 676701686, 676701726, 676701814, 676701944,
676701946, 676701966, 676701976, 676702072, 676702112, 676702116, 676702122, 676702174, 676702198, 676702272, 676702294, 676702312, 676702340, 676702342, 676702358, 676702372, 676702410, 676702412, 676702452, 676702482, 676702488, 676702500, 676702542, 676702610, 676702626,
676702634, 676702646, 676702648, 676702704, 676702728, 676702794, 676702808, 676702850, 676702960, 676702968, 676702984, 676702988, 676702994, 676703058, 676703070, 676703074, 676703090, 676703160, 676703176, 676703216, 676703232, 676703246, 676703248, 676703298, 676703400,
676703402, 676703410, 676703448, 676703498, 676703524, 676703568, 676703574, 676703584, 676703602, 676703608, 676703702, 676703704, 676703748, 676703790, 676703802, 676703810, 676703832, 676703844, 676703846, 676703890, 676703928, 676703942, 676703960, 676703982, 676703986,
676704004, 676704006, 676704030, 676704034, 676704054, 676704082, 676704090, 676704092, 676704112, 676704180, 676704258, 676704262, 676704274, 676704276, 676704334, 676704358, 676704380, 676704390, 676704392, 676704406, 676704472, 676704480, 676704498, 676704510, 676704516,
676704528, 676704538, 676704544, 676704546, 676704580, 676704634, 676704636, 676704654, 676704680, 676704686, 676704736, 676704744, 676704766, 676704786, 676704794, 676704846, 676704860, 676704864, 676704888, 676704970, 676705026, 676705028, 676705062, 676705096, 676705098,
676705100, 676705110, 676705138, 676705140, 676705156, 676705192, 676705250, 676705360, 676705362, 676705374, 676705408, 676705420, 676705456, 676705458, 676705468, 676705478, 676705480, 676705494, 676705574, 676705576, 676705606, 676705610, 676705618, 676705628, 676705646,
676705652, 676705656, 676705660, 676705722, 676705728, 676705730, 676705748, 676705754, 676705838, 676705844, 676705906, 676705912, 676705920, 676705964, 676705992, 676705994, 676706014, 676706036, 676706046, 676706056, 676706084, 676706108, 676706140, 676706160, 676706164,
676706258, 676706270, 676706274, 676706286, 676706304, 676706318, 676706324, 676706332, 676706334, 676706342, 676706346, 676706376, 676706388, 676706398, 676706400, 676706412, 676706432, 676706494, 676706498, 676706502, 676706532, 676706578, 676706592, 676706602, 676706634,
676706654, 676706668, 676706722, 676706732, 676706748, 676706750, 676706752, 676706774, 676706804, 676706820, 676706854, 676706882, 676706922, 676706924, 676706930, 676706942, 676706964, 676706968, 676706970, 676706972, 676706986, 676706992, 676707000, 676707016, 676707056,
676707074, 676707082, 676707128, 676707138, 676707172, 676707210, 676707212, 676707270, 676707274, 676707298, 676707306, 676707316, 676707330, 676707340, 676707358, 676707380, 676707416, 676707424, 676707426, 676707430, 676707442, 676707462, 676707482, 676707504, 676707506,
676707508, 676707526, 676707562, 676707564, 676707584, 676707594, 676707596, 676707612, 676707622, 676707640, 676707660, 676707664, 676707674, 676707680, 676707710, 676707744, 676707752, 676707754, 676707762, 676707790, 676707840, 676707866, 676707876, 676707914, 676707952,
676707954, 676708006, 676708018, 676708030, 676708056, 676708082, 676708098, 676708124, 676708130, 676708166, 676708170, 676708174, 676708182, 676708290, 676708292, 676708316, 676708338, 676708340, 676708370, 676708388, 676708408, 676708416, 676708444, 676708446, 676708448,
676708450, 676708468, 676708512, 676708532, 676708546, 676708556, 676708560, 676708564, 676708574, 676708596, 676708608, 676708622, 676708640, 676708710, 676708712, 676708830, 676708836, 676708856, 676708858, 676708916, 676708930, 676708932, 676708962, 676708966, 676708976,
676709004, 676709012, 676709016, 676709066, 676709072, 676709080, 676709084, 676709090, 676709102, 676709108, 676709114, 676709118, 676709132, 676709172, 676709188, 676709228, 676709258, 676709272, 676709284, 676709326, 676709332, 676709342, 676709370, 676709372, 676709392,
676709464, 676709490, 676709494, 676709512, 676709514, 676709516, 676709578, 676709590, 676709598, 676709600, 676709612, 676709620, 676709660, 676709676, 676709702, 676709752, 676709782, 676709840, 676709854, 676709858, 676709860, 676709866, 676709872, 676709890, 676709900,
676709902, 676709904, 676709910, 676709980, 676710020, 676710022, 676710050, 676710060, 676710062, 676710070, 676710076, 676710090, 676710102, 676710112, 676710270, 676710358, 676710376, 676710388, 676710420, 676710466, 676710480, 676710514, 676710552, 676710556, 676710568,
676710572, 676710586, 676710596, 676710608, 676710628, 676710632, 676710648, 676710654, 676710660, 676710680, 676710684, 676710686, 676710690, 676710692, 676710700, 676710702, 676710716, 676710730, 676710746, 676710748, 676710770, 676710776, 676710786, 676710788, 676710790,
676710804, 676710808, 676710826, 676710832, 676710856, 676710872, 676710874, 676710896, 676710950, 676710960, 676711012, 676711028, 676711032, 676711034, 676711040, 676711062, 676711078, 676711088, 676711100, 676711108, 676711112, 676711114, 676711118, 676711130, 676711140,
676711148, 676711150, 676711152, 676711154, 676711156, 676711166, 676711170, 676711174, 676711190, 676711194, 676711196, 676711200, 676711202, 676711204, 676711216, 676711250, 676711260, 676711284, 676711288, 676711292, 676711320, 676711324, 676711370, 676711388, 676711398,
676711412, 676711420, 676711448, 676711484, 676711496, 676711506, 676711516, 676711520, 676711572, 676711574, 676711624, 676711648, 676711660, 676711672, 676711676, 676711694, 676711696, 676711706, 676711708, 676711766, 676711800, 676711806, 676711814, 676711850, 676711872,
676711878, 676711896, 676711914, 676711936, 676711962, 676711986, 676711988, 676712000, 676712010, 676712030, 676712046, 676712048, 676712056, 676712064, 676712066, 676712080, 676712084, 676712088, 676712090, 676712134, 676712146, 676712204, 676712230, 676712234, 676712248,
676712258, 676712260, 676712270, 676712296, 676712320, 676712324, 676712330, 676712382, 676712386, 676712396, 676712446, 676712502, 676712506, 676712548, 676712568, 676712590, 676712592, 676712612, 676712678, 676712682, 676712696, 676712702, 676712732, 676712734, 676712746,
676712748, 676712774, 676712796, 676712798, 676712804, 676712808, 676712824, 676712830, 676712840, 676712848, 676712902, 676712914, 676712958, 676712962, 676713002, 676713014, 676713018, 676713046, 676713062, 676713066, 676713076, 676713078, 676713086, 676713096, 676713098,
676713100, 676713102, 676713114, 676713150, 676713154, 676713156, 676713186, 676713192, 676713198, 676713210, 676713218, 676713230, 676713234, 676713236, 676713250, 676713290, 676713308, 676713344, 676713376, 676713382, 676713388, 676713392, 676713406, 676713428, 676713442,
676713452, 676713496, 676713504, 676713534, 676713536, 676713550, 676713556, 676713560, 676713562, 676713566, 676713600, 676713634, 676713638, 676713646, 676713648, 676713670, 676713696, 676713700, 676713704, 676713706, 676713716, 676713724, 676713728, 676713746, 676713752,
676713770, 676713802, 676713808, 676713826, 676713832, 676713870, 676713902, 676713916, 676713948, 676713966, 676713998, 676714000, 676714006, 676714018, 676714020, 676714024, 676714026, 676714036, 676714038, 676714078, 676714084, 676714094, 676714104, 676714114, 676714156,
676714184, 676714192, 676714218, 676714278, 676714292, 676714332, 676714352, 676714358, 676714380, 676714384, 676714396, 676714410, 676714422, 676714448, 676714452, 676714468, 676714520, 676714550, 676714554, 676714590, 676714594, 676714640, 676714652, 676714656, 676714664,
676714678, 676714684, 676714702, 676714704, 676714706, 676714718, 676714730, 676714732, 676714748, 676714778, 676714782, 676714784, 676714828, 676714860, 676714888, 676714896, 676714908, 676714924, 676714926, 676714948, 676714960, 676714970, 676714978, 676714990, 676714994,
676715012, 676715014, 676715016, 676715020, 676715042, 676715048, 676715054, 676715058, 676715072, 676715090, 676715092, 676715102, 676715112, 676715184, 676715228, 676715234, 676715248, 676715258, 676715260, 676715268, 676715288, 676715290, 676715292, 676715294, 676715296,
676715310, 676715320, 676715322, 676715354, 676715364, 676715372, 676715374, 676715378, 676715402, 676715406, 676715430, 676715454, 676715462, 676715474, 676715486, 676715490, 676715522, 676715542, 676715560, 676715568, 676715572, 676715582, 676715610, 676715622, 676715652,
676715676, 676715688, 676715690, 676715702, 676715704, 676715706, 676715708, 676715716, 676715724, 676715740, 676715762, 676715780, 676715804, 676715810, 676715838, 676715858, 676715884, 676715896, 676715908, 676715912, 676715914, 676715918, 676715944, 676715978, 676715996,
676716010, 676716012, 676716016, 676716036, 676716038, 676716064, 676716070, 676716072, 676716080, 676716086, 676716096, 676716150, 676716154, 676716164, 676716166, 676716182, 676716196, 676716212, 676716226, 676716272, 676716274, 676716280, 676716290, 676716292, 676716304,
676716326, 676716332, 676716334, 676716348, 676716364, 676716370, 676716376, 676716400, 676716422, 676716434, 676716436, 676716452, 676716470, 676716472, 676716482, 676716504, 676716508, 676716542, 676716544, 676716546, 676716550, 676716560, 676716566, 676716590, 676716598,
676716600, 676716602, 676716640, 676716674, 676716694, 676716710, 676716712, 676716716, 676716720, 676716742, 676716752, 676716758, 676716764, 676716774, 676716818, 676716824, 676716874, 676716900, 676716904, 676716912, 676716936, 676716950, 676716952, 676716972, 676716986,
676716998, 676717042, 676717044, 676717054, 676717114, 676717130, 676717152, 676717154, 676717168, 676717196, 676717218, 676717228, 676717258, 676717262, 676717288, 676717294, 676717300, 676717324, 676717336, 676717344, 676717350, 676717352, 676717394, 676717422, 676717424,
676717434, 676717436, 676717446, 676717468, 676717496, 676717506, 676717508, 676717516, 676717524, 676717526, 676717530, 676717560, 676717570, 676717614, 676717622, 676717634, 676717694, 676717696, 676717710, 676717712, 676717726, 676717730, 676717732, 676717742, 676717744,
676717750, 676717752, 676717760, 676717784, 676717796, 676717814, 676717828, 676717834, 676717842, 676717868, 676717882, 676717888, 676717892, 676717898, 676717906, 676717918, 676717920, 676717928, 676717942, 676717946, 676717956, 676717960, 676717974, 676718018, 676718032,
676718042, 676718044, 676718046, 676718058, 676718072, 676718080, 676718082, 676718086, 676718102, 676718122, 676718126, 676718134, 676718158, 676718178, 676718188, 676718208, 676718210, 676718212, 676718218, 676718222, 676718232, 676718242, 676718248, 676718260, 676718262,
676718290, 676718314, 676718316, 676718342, 676718350, 676718362, 676718370, 676718396, 676718400, 676718486, 676718508, 676718512, 676718516, 676718530, 676718600, 676718602, 676718606, 676718614, 676718626, 676718628, 676718632, 676718642, 676718644, 676718646, 676718658,
676718664, 676718714, 676718752, 676718754, 676718788, 676718798, 676718806, 676718812, 676718816, 676718842, 676718880, 676718886, 676718888, 676718920, 676718922, 676718926, 676718930, 676718950, 676718954, 676718958, 676718960, 676718962, 676718970, 676718972, 676719002,
676719008, 676719062, 676719064, 676719080, 676719098, 676719100, 676719108, 676719112, 676719114, 676719116, 676719146, 676719154, 676719158, 676719176, 676719204, 676719232, 676719246, 676719252, 676719258, 676719310, 676719320, 676719346, 676719358, 676719362, 676719384,
676719464, 676719468, 676719470, 676719474, 676719484, 676719494, 676719504, 676719510, 676719526, 676719542, 676719546, 676719550, 676719594, 676719636, 676719640, 676719686, 676719736, 676719764, 676719814, 676719834, 676719836, 676719856, 676719904, 676719906, 676719924,
676719940, 676719942, 676719964, 676719974, 676720004, 676720008, 676720046, 676720068, 676720070, 676720102, 676720116, 676720140, 676720144, 676720190, 676720212, 676720230, 676720262, 676720282, 676720286, 676720308, 676720352, 676720364, 676720374, 676720402, 676720422,
676720462, 676720470, 676720476, 676720486, 676720488, 676720504, 676720508, 676720512, 676720526, 676720556, 676720560, 676720572, 676720578, 676720590, 676720602, 676720618, 676720620, 676720626, 676720632, 676720636, 676720644, 676720658, 676720686, 676720698, 676720710,
676720714, 676720740, 676720776, 676720790, 676720796, 676720798, 676720806, 676720812, 676720820, 676720832, 676720838, 676720842, 676720844, 676720860, 676720888, 676720894, 676720902, 676720904, 676720908, 676720924, 676720950, 676720984, 676720992, 676720996, 676721012,
676721014, 676721020, 676721022, 676721024, 676721044, 676721058, 676721064, 676721104, 676721120, 676721130, 676721138, 676721140, 676721158, 676721166, 676721182, 676721202, 676721204, 676721212, 676721214, 676721218, 676721222, 676721240, 676721248, 676721250, 676721254,
676721272, 676721292, 676721294, 676721300, 676721306, 676721346, 676721348, 676721350, 676721352, 676721358, 676721360, 676721362, 676721402, 676721404, 676721414, 676721420, 676721434, 676721440, 676721478, 676721496, 676721498, 676721520, 676721524, 676721526, 676721530,
676721536, 676721558, 676721566, 676721572, 676721574, 676721586, 676721592, 676721594, 676721602, 676721612, 676721640, 676721674, 676721688, 676721702, 676721720, 676721726, 676721748, 676721778, 676721802, 676721848, 676721854, 676721856, 676721860, 676721862, 676721866,
676721880, 676721910, 676721914, 676721916, 676721920, 676721924, 676721930, 676721934, 676721942, 676721946, 676721960, 676721974, 676721986, 676721990, 676721992, 676721996, 676722002, 676722010, 676722030, 676722046, 676722048, 676722050, 676722052, 676722070, 676722074,
676722078, 676722080, 676722094, 676722104, 676722126, 676722140, 676722142, 676722144, 676722150, 676722176, 676722178, 676722186, 676722194, 676722206, 676722212, 676722218, 676722224, 676722306, 676722314, 676722368, 676722396, 676722434, 676722436, 676722440, 676722466,
676722470, 676722486, 676722510, 676722520, 676722540, 676722562, 676722588, 676722590, 676722594, 676722614, 676722622, 676722630, 676722654, 676722656, 676722662, 676722716, 676722726, 676722738, 676722748, 676722760, 676722778, 676722808, 676722830, 676722840, 676722904,
676722930, 676722938, 676722944, 676722962, 676722982, 676723000, 676723002, 676723026, 676723028, 676723036, 676723038, 676723072, 676723088, 676723090, 676723122, 676723134, 676723136, 676723152, 676723154, 676723184, 676723188, 676723214, 676723244, 676723258, 676723262,
676723272, 676723280, 676723292, 676723294, 676723328, 676723330, 676723338, 676723346, 676723348, 676723354, 676723380, 676723388, 676723418, 676723422, 676723426, 676723430, 676723432, 676723440, 676723448, 676723452, 676723460, 676723480, 676723482, 676723488, 676723490,
676723492, 676723510, 676723518, 676723580, 676723644, 676723686, 676723690, 676723696, 676723700, 676723708, 676723742, 676723744, 676723750, 676723772, 676723798, 676723806, 676723820, 676723854, 676723862, 676723876, 676723888, 676723900, 676723962, 676723966, 676723986,
676724008, 676724014, 676724028, 676724058, 676724074, 676724112, 676724114, 676724174, 676724178, 676724194, 676724214, 676724216, 676724218, 676724220, 676724222, 676724224, 676724230, 676724234, 676724252, 676724274, 676724276, 676724292, 676724302, 676724316, 676724320,
676724326, 676724328, 676724350, 676724424, 676724436, 676724438, 676724458, 676724460, 676724470, 676724478, 676724480, 676724486, 676724488, 676724490, 676724492, 676724510, 676724512, 676724524, 676724526, 676724552, 676724568, 676724570, 676724576, 676724578, 676724592,
676724608, 676724610, 676724614, 676724616, 676724628, 676724634, 676724670, 676724674, 676724678, 676724696, 676724706, 676724738, 676724748, 676724750, 676724754, 676724766, 676724784, 676724788, 676724790, 676724806, 676724810, 676724820, 676724828, 676724834, 676724858,
676724886, 676724894, 676724916, 676724964, 676724982, 676724988, 676724994, 676724996, 676725000, 676725008, 676725014, 676725048, 676725054, 676725064, 676725070, 676725078, 676725090, 676725092, 676725104, 676725140, 676725172, 676725190, 676725212, 676725222, 676725228,
676725244, 676725246, 676725260, 676725262, 676725276, 676725278, 676725324, 676725328, 676725338, 676725342, 676725346, 676725358, 676725394, 676725418, 676725420, 676725440, 676725444, 676725448, 676725460, 676725476, 676725486, 676725502, 676725504, 676725530, 676725550,
676725560, 676725568, 676725572, 676725580, 676725582, 676725588, 676725612, 676725616, 676725622, 676725630, 676725632, 676725636, 676725648, 676725666, 676725682, 676725684, 676725690, 676725694, 676725708, 676725730, 676725738, 676725746, 676725774, 676725792, 676725832,
676725840, 676725854, 676725864, 676725868, 676725884, 676725890, 676725910, 676725912, 676725934, 676725954, 676725956, 676725994, 676726002, 676726022, 676726024, 676726034, 676726050, 676726056, 676726064, 676726068, 676726078, 676726082, 676726112, 676726114, 676726118,
676726122, 676726134, 676726146, 676726156, 676726160, 676726164, 676726176, 676726178, 676726186, 676726194, 676726196, 676726198, 676726216, 676726226, 676726242, 676726250, 676726280, 676726292, 676726294, 676726302, 676726314, 676726374, 676726376, 676726378, 676726380,
676726382, 676726396, 676726410, 676726422, 676726442, 676726466, 676726484, 676726496, 676726500, 676726522, 676726550, 676726562, 676726598, 676726608, 676726636, 676726656, 676726664, 676726668, 676726682, 676726730, 676726732, 676726742, 676726762, 676726774, 676726790,
676726810, 676726812, 676726850, 676726864, 676726868, 676726880, 676726882, 676726902, 676726928, 676726952, 676726954, 676726964, 676726970, 676726972, 676726976, 676726982, 676726990, 676726992, 676727018, 676727022, 676727040, 676727042, 676727046, 676727048, 676727076,
676727082, 676727096, 676727102, 676727110, 676727136, 676727150, 676727172, 676727174, 676727178, 676727184, 676727202, 676727208, 676727214, 676727218, 676727220, 676727222, 676727236, 676727240, 676727248, 676727266, 676727272, 676727292, 676727294, 676727296, 676727302,
676727328, 676727332, 676727344, 676727358, 676727360, 676727378, 676727398, 676727416, 676727436, 676727444, 676727474, 676727478, 676727490, 676727506, 676727528, 676727530, 676727532, 676727544, 676727546, 676727548, 676727564, 676727566, 676727570, 676727584, 676727592,
676727602, 676727604, 676727620, 676727626, 676727632, 676727638, 676727650, 676727656, 676727662, 676727668, 676727682, 676727846, 676727878, 676727914, 676727922, 676727934, 676727936, 676727942, 676727944, 676727950, 676727958, 676727962, 676727976, 676727982, 676727992,
676727998, 676728010, 676728020, 676728080, 676728100, 676728112, 676728142, 676728144, 676728156, 676728168, 676728180, 676728202, 676728212, 676728226, 676728246, 676728262, 676728264, 676728270, 676728332, 676728334, 676728350, 676728370, 676728392, 676728404, 676728410,
676728424, 676728430, 676728432, 676728440, 676728450, 676728454, 676728472, 676728478, 676728490, 676728518, 676728538, 676728540, 676728548, 676728552, 676728556, 676728586, 676728590, 676728596, 676728602, 676728604, 676728606, 676728608, 676728612, 676728622, 676728642,
676728650, 676728672, 676728678, 676728730, 676728732, 676728748, 676728754, 676728758, 676728760, 676728776, 676728784, 676728800, 676728832, 676728844, 676728850, 676728864, 676728866, 676728874, 676728884, 676728894, 676728904, 676728906, 676728908, 676728912, 676728916,
676728922, 676728926, 676728928, 676728936, 676728938, 676728950, 676728954, 676728958, 676728964, 676728990, 676729004, 676729008, 676729036, 676729064, 676729076, 676729094, 676729098, 676729118, 676729124, 676729136, 676729140, 676729144, 676729146, 676729160, 676729164,
676729178, 676729212, 676729222, 676729224, 676729230, 676729242, 676729244, 676729268, 676729276, 676729286, 676729290, 676729298, 676729302, 676729346, 676729348, 676729352, 676729356, 676729358, 676729364, 676729374, 676729376, 676729378, 676729410, 676729416, 676729442,
676729446, 676729450, 676729454, 676729470, 676729472, 676729482, 676729486, 676729496, 676729508, 676729516, 676729530, 676729534, 676729538, 676729540, 676729544, 676729568, 676729576, 676729584, 676729588, 676729600, 676729622, 676729634, 676729636, 676729642, 676729650,
676729688, 676729698, 676729718, 676729726, 676729744, 676729754, 676729806, 676729830, 676729838, 676729856, 676729880, 676729918, 676729922, 676729934, 676729936, 676729938, 676729940, 676729950, 676729970, 676729992, 676729996, 676730008, 676730038, 676730040, 676730042,
676730048, 676730062, 676730078, 676730082, 676730084, 676730090, 676730098, 676730100, 676730112, 676730116, 676730118, 676730122, 676730150, 676730152, 676730156, 676730166, 676730172, 676730182, 676730194, 676730202, 676730206, 676730218, 676730240, 676730254, 676730260,
676730270, 676730334, 676730346, 676730350, 676730374, 676730384, 676730388, 676730394, 676730396, 676730408, 676730416, 676730420, 676730432, 676730436, 676730438, 676730446, 676730462, 676730468, 676730476, 676730496, 676730532, 676730538, 676730548, 676730550, 676730588,
676730592, 676730612, 676730614, 676730626, 676730640, 676730644, 676730668, 676730670, 676730684, 676730686, 676730696, 676730724, 676730742, 676730750, 676730754, 676730770, 676730780, 676730786, 676730806, 676730812, 676730822, 676730900, 676730918, 676730954, 676730962,
676730964, 676730998, 676731000, 676731020, 676731044, 676731068, 676731072, 676731074, 676731078, 676731090, 676731100, 676731110, 676731118, 676731122, 676731130, 676731132, 676731134, 676731148, 676731156, 676731160, 676731196, 676731210, 676731214, 676731226, 676731228,
676731244, 676731246, 676731250, 676731252, 676731254, 676731258, 676731268, 676731282, 676731294, 676731298, 676731300, 676731316, 676731334, 676731348, 676731352, 676731366, 676731374, 676731414, 676731424, 676731432, 676731434, 676731450, 676731472, 676731478, 676731556,
676731562, 676731574, 676731612, 676731640, 676731652, 676731668, 676731692, 676731724, 676731732, 676731736, 676731744, 676731772, 676731792, 676731840, 676731860, 676731878, 676731880, 676731894, 676731898, 676731926, 676731950, 676731968, 676732016, 676732022, 676732036,
676732086, 676732174, 676732176, 676732178, 676732180, 676732184, 676732206, 676732234, 676732244, 676732280, 676732288, 676732306, 676732340, 676732352, 676732366, 676732370, 676732372, 676732396, 676732406, 676732408, 676732412, 676732430, 676732458, 676732464, 676732470,
676732474, 676732506, 676732510, 676732512, 676732514, 676732524, 676732538, 676732540, 676732564, 676732566, 676732568, 676732578, 676732580, 676732596, 676732598, 676732610, 676732612, 676732620, 676732638, 676732642, 676732670, 676732682, 676732686, 676732696, 676732702,
676732720, 676732724, 676732738, 676732744, 676732746, 676732766, 676732780, 676732792, 676732818, 676732830, 676732880, 676732926, 676732970, 676732986, 676732994, 676732998, 676733012, 676733050, 676733076, 676733088, 676733090, 676733132, 676733136, 676733142, 676733148

Regulon: 676714638 targets
